Fatty Acid Degradation in Enterobacter dykesii
Subsystem of 2797506.3 (emmamglass/ProbioticsAndWomensHealth), a genome-scale metabolic model of Enterobacter dykesii. It holds 11 reactions and 19 genes.
The model file names no subsystems; reactions are grouped by the subsystem or pathway that their identifiers have in BiGG, VMH, KEGG or MetaCyc, so a group may be only a fragment of its pathway.
Gene identifiers with a prefix, such as eau:DI57_07310, appear to be sequence matches in KEGG and can belong to other species.

- 1-Alcohol + NAD ⇌ RCHO + NADH + H+ in the cytosol. primary_alcohol:NAD+ oxidoreductase (EC 1.1.1.1, 1.1.1.71), encoded by eau:DI57_07310 or enx:NI40_021845 or gfe:Gferi_05060 or enx:NI40_010865 or trb:HB776_05105 or enx:NI40_012850 or hya:HY04AAS1_1631 or reh:H16_B1699 or reh:H16_B0517 or acac:EYQ97_13520.
- H2O + NAD + RCHO ⇌ Fatty acid + NADH + 2 H+ in the cytosol. Aldehyde:NAD+ oxidoreductase (EC 1.2.1.3, 1.2.1.5), encoded by enx:NI40_002755.
- FAD + Butyryl-CoA ⇌ Crotonyl-CoA + FADH2 in the cytosol. Butanoyl-CoA:oxygen 2-oxidoreductase (EC 1.3.3.6, 1.3.8.1, 1.3.99.-), encoded by eau:DI57_14285 or rop:ROP_26640.
- H2O + Crotonyl-CoA ⇌ (S)-3-Hydroxybutyryl-CoA in the cytosol. Probable Enoyl-Coa Hydratase/Isomerase (EC 4.2.1.-, 4.2.1.17, 4.2.1.55), encoded by ern:BFV67_09850 or eau:DI57_03475 or eau:DI57_19555 or dex:HWD60_13890.
- (S)-3-Hydroxybutyryl-CoA ⇌ (R)-3-Hydroxybutanoyl-CoA in the cytosol. (S)-3-Hydroxybutanoyl-CoA 3-epimerase (EC 5.1.2.3), encoded by eau:DI57_03475 or eau:DI57_19555.
- NAD + (S)-3-Hydroxybutyryl-CoA ⇌ NADH + H+ + Acetoacetyl-CoA in the cytosol. Long-Chain-3-Hydroxyacyl-Coa Dehydrogenase (EC 1.1.1.211, 1.1.1.35), encoded by eau:DI57_03475 or eau:DI57_19555.
- 2 Acetyl-CoA ⇌ Acetoacetyl-CoA + CoA in the cytosol. Acetyl-Coa C-Acyltransferase, Putative / 3-Ketoacyl-Coa Thiolase, Putative (EC 2.3.1.9), encoded by enx:NI40_009335 or eau:DI57_01105.
- (2E)-Dodecenoyl-CoA + FADH2 → Lauroyl-CoA + FAD in the cytosol. Lauroyl-CoA:(acceptor) 2,3-oxidoreductase (EC 1.3.3.6, 1.3.99.-, 1.3.99.13), encoded by eau:DI57_14285 or rop:ROP_26640.
- (2E)-Octenoyl-CoA + FADH2 → Octanoyl-CoA + FAD in the cytosol. Octanoyl-CoA:oxygen 2-oxidoreductase (EC 1.3.3.6, 1.3.99.-, 1.3.99.13), encoded by eau:DI57_14285 or rop:ROP_26640.
- (2E)-Decenoyl-CoA + FADH2 → Decanoyl-CoA + FAD in the cytosol. Decanoyl-CoA:(acceptor) 2,3-oxidoreductase (EC 1.3.3.6, 1.3.99.-, 1.3.99.13), encoded by eau:DI57_14285 or rop:ROP_26640.
- cis,cis-3,6-Dodecadienoyl-CoA ⇌ trans,cis-Lauro-2,6-dienoyl-CoA in the cytosol. cis,cis-3,6-Dodecadienoyl-CoA delta3-cis-delta2-trans-isomerase (EC 5.3.3.8), encoded by eau:DI57_19555.